Glycerol degradation via glycerol kinase pathway in Amphiplicatus metriothermophilus

Class: Polyol metabolism. Proteins placed by automatic annotation (unreviewed entries).

Sub-pathway: sn-glycerol 3-phosphate from glycerol
Step 1 of 1: glycerol kinase (EC 2.7.1.30). Genes: glpK (SAMN06297382_2620, A0A239PYX4)
  glycerol + ATP = sn-glycerol 3-phosphate + ADP + H(+) [RHEA:21644]
